A KEGG organism pathway
Organism: Panthera leo (lion) (Eukaryotes > Animals > Mammals > Carnivora)
The steps and any description are KEGG's general ones. This genome's genes are matched to them by orthology.

[Reaction sequence 1 (genes listed for only part of it)]
(1) 5-Phospho-alpha-D-ribose 1-diphosphate + L-Glutamine => 5-Phosphoribosylamine. 5-Phosphoribosylamine + Diphosphate + L-Glutamate <=> L-Glutamine + 5-Phospho-alpha-D-ribose 1-diphosphate + H2O (R01072, EC 2.4.2.14). Catalysed by amidophosphoribosyltransferase: PPAT (122218207).
(2) 5-Phosphoribosylamine => 5'-Phosphoribosylglycinamide. ATP + 5-Phosphoribosylamine + Glycine <=> ADP + Orthophosphate + 5'-Phosphoribosylglycinamide (R04144, EC 6.3.4.13). Catalysed by phosphoribosylamine--glycine ligase / phosphoribosylglycinamide formyltransferase / phosphoribosylformylglycinamidine cyclo-ligase: GART (122229980).
(3) 5'-Phosphoribosylglycinamide => 5'-Phosphoribosyl-N-formylglycinamide. 10-Formyltetrahydrofolate + 5'-Phosphoribosylglycinamide <=> Tetrahydrofolate + 5'-Phosphoribosyl-N-formylglycinamide (R04325, EC 2.1.2.2). Catalysed by phosphoribosylamine--glycine ligase / phosphoribosylglycinamide formyltransferase / phosphoribosylformylglycinamidine cyclo-ligase: GART.
(4) 5'-Phosphoribosyl-N-formylglycinamide => 2-(Formamido)-N1-(5'-phosphoribosyl)acetamidine. ATP + 5'-Phosphoribosyl-N-formylglycinamide + L-Glutamine + H2O <=> ADP + Orthophosphate + 2-(Formamido)-N1-(5'-phosphoribosyl)acetamidine + L-Glutamate (R04463, EC 6.3.5.3). Catalysed by phosphoribosylformylglycinamidine synthase: PFAS (122206743).
(5) 2-(Formamido)-N1-(5'-phosphoribosyl)acetamidine => Aminoimidazole ribotide. ATP + 2-(Formamido)-N1-(5'-phosphoribosyl)acetamidine <=> ADP + Orthophosphate + Aminoimidazole ribotide (R04208, EC 6.3.3.1). Catalysed by phosphoribosylamine--glycine ligase / phosphoribosylglycinamide formyltransferase / phosphoribosylformylglycinamidine cyclo-ligase: GART.
(6) Aminoimidazole ribotide => 5-Carboxyamino-1-(5-phospho-D-ribosyl)imidazole. Reaction R07404. No gene is listed for this step.
(7) 5-Carboxyamino-1-(5-phospho-D-ribosyl)imidazole <=> 1-(5-Phospho-D-ribosyl)-5-amino-4-imidazolecarboxylate. Reaction R07405. No gene is listed for this step.
- Alternative to steps 6-7: Aminoimidazole ribotide <=> 1-(5-Phospho-D-ribosyl)-5-amino-4-imidazolecarboxylate. 1-(5-Phospho-D-ribosyl)-5-amino-4-imidazolecarboxylate <=> Aminoimidazole ribotide + CO2 (R04209, EC 4.1.1.21). Catalysed by phosphoribosylaminoimidazole carboxylase / phosphoribosylaminoimidazole-succinocarboxamide synthase: PAICS (122218208).
(8) 1-(5-Phospho-D-ribosyl)-5-amino-4-imidazolecarboxylate <=> 1-(5'-Phosphoribosyl)-5-amino-4-(N-succinocarboxamide)-imidazole. ATP + 1-(5-Phospho-D-ribosyl)-5-amino-4-imidazolecarboxylate + L-Aspartate <=> ADP + Orthophosphate + 1-(5'-Phosphoribosyl)-5-amino-4-(N-succinocarboxamide)-imidazole (R04591, EC 6.3.2.6). Catalysed by phosphoribosylaminoimidazole carboxylase / phosphoribosylaminoimidazole-succinocarboxamide synthase: PAICS.
(9) 1-(5'-Phosphoribosyl)-5-amino-4-(N-succinocarboxamide)-imidazole <=> 1-(5'-Phosphoribosyl)-5-amino-4-imidazolecarboxamide. 1-(5'-Phosphoribosyl)-5-amino-4-(N-succinocarboxamide)-imidazole <=> Fumarate + 1-(5'-Phosphoribosyl)-5-amino-4-imidazolecarboxamide (R04559, EC 4.3.2.2). Catalysed by adenylosuccinate lyase: ADSL (122225157).
(10) 1-(5'-Phosphoribosyl)-5-amino-4-imidazolecarboxamide => 1-(5'-Phosphoribosyl)-5-formamido-4-imidazolecarboxamide. 10-Formyltetrahydrofolate + 1-(5'-Phosphoribosyl)-5-amino-4-imidazolecarboxamide <=> Tetrahydrofolate + 1-(5'-Phosphoribosyl)-5-formamido-4-imidazolecarboxamide (R04560, EC 2.1.2.3). Catalysed by phosphoribosylaminoimidazolecarboxamide formyltransferase / IMP cyclohydrolase: ATIC (122226589).
(11) 1-(5'-Phosphoribosyl)-5-formamido-4-imidazolecarboxamide <=> IMP. IMP + H2O <=> 1-(5'-Phosphoribosyl)-5-formamido-4-imidazolecarboxamide (R01127, EC 3.5.4.10). Catalysed by phosphoribosylaminoimidazolecarboxamide formyltransferase / IMP cyclohydrolase: ATIC.

[Reaction sequence 2]
(1) AMP => IMP. AMP + H2O <=> IMP + Ammonia (R00181, EC 3.5.4.6). Catalysed by AMP deaminase: AMPD3 (122201033), AMPD2 (122228294), AMPD1 (122228477).
(2) IMP => Inosine. IMP + H2O <=> Inosine + Orthophosphate (R01126, EC 3.1.3.5). Catalysed by 5'-nucleotidase: NT5C2 (122202063), NT5C (122206614), NT5M (122207399), NT5DC4 (122216322), NT5C1B (122216591), NT5C1A (122227566); 5'-nucleotidase: NT5E (122220145).
(3) From the substrate of step 1: AMP => Adenosine. AMP + H2O <=> Adenosine + Orthophosphate (R00183, EC 3.1.3.5). Catalysed by 5'-nucleotidase: NT5C2, NT5C, NT5M, NT5DC4, NT5C1B, NT5C1A; 5'-nucleotidase: NT5E.
(4) Adenosine => Inosine. Adenosine + H2O <=> Inosine + Ammonia (R01560, EC 3.5.4.4). Catalysed by adenosine deaminase: ADA (122215503); purine-nucleoside/S-methyl-5'-thioadenosine phosphorylase / adenosine deaminase: LACC1 (122211502); adenosine deaminase CECR1: ADA2 (122224065).
(5) Inosine <=> Hypoxanthine. Inosine + Orthophosphate <=> Hypoxanthine + alpha-D-Ribose 1-phosphate (R01863, EC 2.4.2.1). Catalysed by purine-nucleoside phosphorylase: PNP (122222267); purine-nucleoside/S-methyl-5'-thioadenosine phosphorylase / adenosine deaminase: LACC1.
(6) Hypoxanthine => Xanthine. Hypoxanthine + NAD+ + H2O <=> Xanthine + NADH + H+ (R01768, EC 1.17.1.4). Catalysed by xanthine dehydrogenase/oxidase: 122216452. Alternatively: Hypoxanthine + Oxygen + H2O <=> Xanthine + Hydrogen peroxide (R01769, EC 1.17.3.2). Catalysed by xanthine dehydrogenase/oxidase: 122216452.
(7) Xanthine => Urate. Xanthine + NAD+ + H2O <=> Urate + NADH + H+ (R02103, EC 1.17.1.4). Catalysed by xanthine dehydrogenase/oxidase: 122216452. Alternatively: Xanthine + H2O + Oxygen <=> Urate + Hydrogen peroxide (R02107, EC 1.17.3.2). Catalysed by xanthine dehydrogenase/oxidase: 122216452.

[Reaction sequence 3]
(1) IMP => N6-(1,2-Dicarboxyethyl)-AMP. GTP + IMP + L-Aspartate <=> GDP + Orthophosphate + N6-(1,2-Dicarboxyethyl)-AMP (R01135, EC 6.3.4.4). Catalysed by adenylosuccinate synthase: ADSS2 (122212469), ADSS1 (122223187).
(2) N6-(1,2-Dicarboxyethyl)-AMP => AMP. N6-(1,2-Dicarboxyethyl)-AMP <=> Fumarate + AMP (R01083, EC 4.3.2.2). Catalysed by adenylosuccinate lyase: ADSL.
(3) AMP <=> ADP. ATP + AMP <=> 2 ADP (R00127, EC 2.7.4.3). Catalysed by adenylate kinase: 122204246, AK1 (122205386), AK8 (122205546), AK7 (122222677), AK2 (122227350), AK4 (122227482), AK5 (122227643); adenylate kinase: AK6 (122221199); adenylate/nucleoside-diphosphate kinase: AK9 (122220256). Alternatively: Nucleoside triphosphate + AMP <=> NDP + ADP (R00333, EC 2.7.4.10). Catalysed by nucleoside-triphosphate--adenylate kinase: AK3 (122204912).
(4) ADP <=> ATP. ATP + NDP <=> ADP + Nucleoside triphosphate (R00331, EC 2.7.4.6). Catalysed by nucleoside-diphosphate kinase: NME2 (122206649), 122206650, NME3 (122209349), NME4 (122209594), NME7 (122212220), NME6 (122214291); adenylate/nucleoside-diphosphate kinase: AK9.

[Reaction sequence 4]
(1) IMP => Xanthosine 5'-phosphate. IMP + NAD+ + H2O <=> Xanthosine 5'-phosphate + NADH + H+ (R01130, EC 1.1.1.205). Catalysed by IMP dehydrogenase: IMPDH1 (122210932), IMPDH2 (122214322).
(2) Xanthosine 5'-phosphate => GMP. ATP + Xanthosine 5'-phosphate + Ammonia <=> AMP + Diphosphate + GMP (R01230, EC 6.3.5.2). Catalysed by GMP synthase (glutamine-hydrolysing): GMPS (122229699). Alternatively: ATP + Xanthosine 5'-phosphate + L-Glutamine + H2O <=> AMP + Diphosphate + GMP + L-Glutamate (R01231, EC 6.3.5.2). Catalysed by GMP synthase (glutamine-hydrolysing): GMPS.
(3) GMP <=> GDP. ATP + GMP <=> ADP + GDP (R00332, EC 2.7.4.8). Catalysed by guanylate kinase: GUK1 (122215841).
(4) GDP <=> GTP. ATP + GDP <=> ADP + GTP (R00330, EC 2.7.4.6). Catalysed by nucleoside-diphosphate kinase: NME2, 122206650, NME3, NME4, NME7, NME6; adenylate/nucleoside-diphosphate kinase: AK9.

[Reaction sequence 5]
(1) GMP => Guanosine. GMP + H2O <=> Guanosine + Orthophosphate (R01227, EC 3.1.3.5). Catalysed by 5'-nucleotidase: NT5C2, NT5C, NT5M, NT5DC4, NT5C1B, NT5C1A; 5'-nucleotidase: NT5E.
(2) Guanosine <=> Guanine. Guanosine + Orthophosphate <=> Guanine + alpha-D-Ribose 1-phosphate (R02147, EC 2.4.2.1). Catalysed by purine-nucleoside phosphorylase: PNP; purine-nucleoside/S-methyl-5'-thioadenosine phosphorylase / adenosine deaminase: LACC1.
(3) Guanine => Xanthine. Guanine + H2O <=> Xanthine + Ammonia (R01676, EC 3.5.4.3). Catalysed by guanine deaminase: GDA (122205344).
(4) Xanthine => Urate. Reaction R02103 (122216452), as in step 7 of reaction sequence 2. Alternatively: Reaction R02107 (122216452), as in step 7 of reaction sequence 2.

[Reaction sequence 6]
(1) ADP => dADP. dADP + Thioredoxin disulfide + H2O <=> Thioredoxin + ADP (R02017, EC 1.17.4.1). Catalysed by ribonucleoside-diphosphate reductase subunit M1: RRM1 (122200058); ribonucleoside-diphosphate reductase subunit M2: RRM2B (122210912), RRM2 (122216629).
(2) dADP <=> dATP. ATP + dADP <=> ADP + dATP (R01137, EC 2.7.4.6). Catalysed by nucleoside-diphosphate kinase: NME2, 122206650, NME3, NME4, NME7, NME6; adenylate/nucleoside-diphosphate kinase: AK9.
(3) New starting compound: GDP => dGDP. dGDP + Thioredoxin disulfide + H2O <=> GDP + Thioredoxin (R02019, EC 1.17.4.1). Catalysed by ribonucleoside-diphosphate reductase subunit M1: RRM1; ribonucleoside-diphosphate reductase subunit M2: RRM2B, RRM2.
(4) dGDP <=> dGTP. ATP + dGDP <=> ADP + dGTP (R01857, EC 2.7.4.6). Catalysed by nucleoside-diphosphate kinase: NME2, 122206650, NME3, NME4, NME7, NME6; adenylate/nucleoside-diphosphate kinase: AK9.
(5) New starting compound: CDP => dCDP. dCDP + Thioredoxin disulfide + H2O <=> Thioredoxin + CDP (R02024, EC 1.17.4.1). Catalysed by ribonucleoside-diphosphate reductase subunit M1: RRM1; ribonucleoside-diphosphate reductase subunit M2: RRM2B, RRM2.
(6) dCDP => dCTP. ATP + dCDP <=> ADP + dCTP (R02326, EC 2.7.4.6). Catalysed by nucleoside-diphosphate kinase: NME2, 122206650, NME3, NME4, NME7, NME6; adenylate/nucleoside-diphosphate kinase: AK9.
(7) New starting compound: UDP => dUDP. dUDP + Thioredoxin disulfide + H2O <=> Thioredoxin + UDP (R02018, EC 1.17.4.1). Catalysed by ribonucleoside-diphosphate reductase subunit M1: RRM1; ribonucleoside-diphosphate reductase subunit M2: RRM2B, RRM2.
(8) dUDP => dUTP. ATP + dUDP <=> ADP + dUTP (R02331, EC 2.7.4.6). Catalysed by nucleoside-diphosphate kinase: NME2, 122206650, NME3, NME4, NME7, NME6; adenylate/nucleoside-diphosphate kinase: AK9.

[Reaction sequence 7 (genes listed for only part of it)]
(1) Xanthine => Urate. Reaction R02103 (122216452), as in step 7 of reaction sequence 2. Alternatively: Reaction R02107 (122216452), as in step 7 of reaction sequence 2.
(2) Urate => 5-Hydroxyisourate. Urate + Oxygen + H2O <=> 5-Hydroxyisourate + Hydrogen peroxide (R02106, EC 1.7.3.3). Catalysed by urate oxidase: 122227725.
(3) 5-Hydroxyisourate => 5-Hydroxy-2-oxo-4-ureido-2,5-dihydro-1H-imidazole-5-carboxylate. 5-Hydroxyisourate + H2O <=> 5-Hydroxy-2-oxo-4-ureido-2,5-dihydro-1H-imidazole-5-carboxylate (R06601, EC 3.5.2.17). Catalysed by 5-hydroxyisourate hydrolase: 122209214.
(4) 5-Hydroxy-2-oxo-4-ureido-2,5-dihydro-1H-imidazole-5-carboxylate => (S)-Allantoin. 5-Hydroxy-2-oxo-4-ureido-2,5-dihydro-1H-imidazole-5-carboxylate <=> (S)-Allantoin + CO2 (R06604, EC 4.1.1.97). Catalysed by 2-oxo-4-hydroxy-4-carboxy-5-ureidoimidazoline decarboxylase: URAD (122198812).
(5) (S)-Allantoin <=> Allantoate. Reaction R02425. No gene is listed for this step.
(6) Allantoate <=> Urea. Allantoate + H2O <=> (S)-Ureidoglycolate + Urea (R02422, EC 3.5.3.4). Catalysed by allantoicase: ALLC (122216657).

[Further reactions]
- D-Ribose 5-phosphate => 5-Phospho-alpha-D-ribose 1-diphosphate. ATP + D-Ribose 5-phosphate <=> AMP + 5-Phospho-alpha-D-ribose 1-diphosphate (R01049, EC 2.7.6.1). Catalysed by ribose-phosphate pyrophosphokinase: PRPS1L1 (122213493).
- 1-(5'-Phosphoribosyl)-5-amino-4-imidazolecarboxamide <=> 5-Amino-4-imidazolecarboxyamide. 1-(5'-Phosphoribosyl)-5-amino-4-imidazolecarboxamide + Diphosphate <=> 5-Amino-4-imidazolecarboxyamide + 5-Phospho-alpha-D-ribose 1-diphosphate (R04378, EC 2.4.2.7). Catalysed by adenine phosphoribosyltransferase: APRT (122207752).
- Hypoxanthine => IMP. IMP + Diphosphate <=> Hypoxanthine + 5-Phospho-alpha-D-ribose 1-diphosphate (R01132, EC 2.4.2.8). Catalysed by hypoxanthine phosphoribosyltransferase: 122204941, HPRT1 (122205627).
- Adenine <=> Deoxyadenosine. Deoxyadenosine + Orthophosphate <=> Adenine + 2-Deoxy-D-ribose 1-phosphate (R02557, EC 2.4.2.1). Catalysed by purine-nucleoside phosphorylase: PNP.
- Deoxyadenosine => dAMP. ATP + Deoxyadenosine <=> ADP + dAMP (R02089, EC 2.7.1.76). Catalysed by deoxycitidine/deoxyadenosine/deoxyguanosine kinase: DCK (122218164).
- dAMP <=> dADP. ATP + dAMP <=> ADP + dADP (R01547, EC 2.7.4.3). Catalysed by adenylate kinase: 122204246, AK1, AK8, AK7, AK2, AK4, AK5; adenylate kinase: AK6; adenylate/nucleoside-diphosphate kinase: AK9.
- dAMP <=> Deoxyadenosine. dAMP + H2O <=> Deoxyadenosine + Orthophosphate (R02088, EC 3.1.3.5, 3.1.3.89). Catalysed by 5'-nucleotidase: NT5C2, NT5C, NT5M, NT5DC4, NT5C1B, NT5C1A; 5'-deoxynucleotidase: HDDC2 (122220357); 5'-nucleotidase: NT5E.
- Deoxyadenosine => Deoxyinosine. Deoxyadenosine + H2O <=> Deoxyinosine + Ammonia (R02556, EC 3.5.4.4). Catalysed by adenosine deaminase: ADA; adenosine deaminase CECR1: ADA2.
- Deoxyinosine <=> Hypoxanthine. Deoxyinosine + Orthophosphate <=> Hypoxanthine + 2-Deoxy-D-ribose 1-phosphate (R02748, EC 2.4.2.1). Catalysed by purine-nucleoside phosphorylase: PNP.
- Adenine => 8-Hydroxyadenine. Adenine + NAD+ + H2O <=> 8-Hydroxyadenine + NADH + H+ (R12987, EC 1.17.1.4). Catalysed by xanthine dehydrogenase/oxidase: 122216452.
- 8-Hydroxyadenine => 2,8-Dihydroxyadenine. 8-Hydroxyadenine + NAD+ + H2O <=> 2,8-Dihydroxyadenine + NADH + H+ (R12988, EC 1.17.1.4). Catalysed by xanthine dehydrogenase/oxidase: 122216452.
- 8-Hydroxyadenine => 2,8-Dihydroxyadenine. 8-Hydroxyadenine + H2O + Oxygen <=> 2,8-Dihydroxyadenine + Hydrogen peroxide (R12990, EC 1.17.3.2). Catalysed by xanthine dehydrogenase/oxidase: 122216452.
- Adenine => 8-Hydroxyadenine. Adenine + H2O + Oxygen <=> 8-Hydroxyadenine + Hydrogen peroxide (R12989, EC 1.17.3.2). Catalysed by xanthine dehydrogenase/oxidase: 122216452.
- AMP <=> Adenine. AMP + Diphosphate <=> Adenine + 5-Phospho-alpha-D-ribose 1-diphosphate (R00190, EC 2.4.2.7). Catalysed by adenine phosphoribosyltransferase: APRT.
- Adenosine <=> AMP. ATP + Adenosine <=> ADP + AMP (R00185, EC 2.7.1.20). Catalysed by adenosine kinase: ADK (122202693).
- Adenosine <=> Adenine. Adenosine + Orthophosphate <=> Adenine + alpha-D-Ribose 1-phosphate (R01561, EC 2.4.2.1). Catalysed by purine-nucleoside phosphorylase: PNP; purine-nucleoside/S-methyl-5'-thioadenosine phosphorylase / adenosine deaminase: LACC1.
- Xanthine => Xanthosine 5'-phosphate. Xanthosine 5'-phosphate + Diphosphate <=> Xanthine + 5-Phospho-alpha-D-ribose 1-diphosphate (R02142, EC 2.4.2.8). Catalysed by hypoxanthine phosphoribosyltransferase: 122204941, HPRT1.
- Xanthosine 5'-phosphate => Xanthosine. Xanthosine 5'-phosphate + H2O <=> Xanthosine + Orthophosphate (R02719, EC 3.1.3.5). Catalysed by 5'-nucleotidase: NT5C2, NT5C, NT5M, NT5DC4, NT5C1B, NT5C1A; 5'-nucleotidase: NT5E.
- Xanthosine <=> Xanthine. Xanthosine + Orthophosphate <=> Xanthine + alpha-D-Ribose 1-phosphate (R02297, EC 2.4.2.1). Catalysed by purine-nucleoside phosphorylase: PNP.
- ADP => AMP. ADP + H2O <=> AMP + Orthophosphate (R00122, EC 3.6.1.5). Catalysed by apyrase: ENTPD1 (122201741), ENTPD8 (122205238), ENTPD3 (122230217).
- P1,P4-Bis(5'-adenosyl)tetraphosphate => ATP. P1,P4-Bis(5'-adenosyl)tetraphosphate + H2O <=> ATP + AMP (R00184, EC 3.6.1.17). Catalysed by bis(5'-nucleosidyl)-tetraphosphatase: NUDT2 (122205587).
- ATP => ADP. ATP + H2O <=> ADP + Orthophosphate (R00086, EC 3.6.1.15, 3.6.1.5, 3.6.1.-). Catalysed by adenosinetriphosphatase: ENTPD2 (122205023); apyrase: ENTPD1, ENTPD8, ENTPD3; nucleoside-triphosphatase: NTPCR (122202281).
- ATP => AMP. ATP + H2O <=> AMP + Diphosphate (R00087, EC 3.6.1.9). Catalysed by ectonucleotide pyrophosphatase/phosphodiesterase family member 1/3: ENPP3 (122219170), ENPP1 (122220385).
- ATP => 3',5'-Cyclic AMP. ATP <=> 3',5'-Cyclic AMP + Diphosphate (R00089, EC 4.6.1.1). Catalysed by adenylate cyclase 1: ADCY1 (122205274); adenylate cyclase 2: ADCY2 (122228354); adenylate cyclase 3: ADCY3 (122216552); adenylate cyclase 4: ADCY4 (122222398); adenylate cyclase 5: ADCY5 (122198936); adenylate cyclase 6: ADCY6 (122224489); adenylate cyclase 7: ADCY7 (122207782); adenylate cyclase 8: ADCY8 (122210738); adenylate cyclase 9: ADCY9 (122210318).
- 3',5'-Cyclic AMP => AMP. 3',5'-Cyclic AMP + H2O <=> AMP (R00191, EC 3.1.4.17, 3.1.4.53). Catalysed by cAMP-specific phosphodiesterase 4: 122213954, PDE4C (122214175), PDE4D (122220261), PDE4B (122227491); cGMP-inhibited 3',5'-cyclic phosphodiesterase B: PDE3B (122199529); dual 3',5'-cyclic-AMP and -GMP phosphodiesterase 11: PDE11A (122226300); calcium/calmodulin-dependent 3',5'-cyclic nucleotide phosphodiesterase: PDE1C (122209556), PDE1B (122224645), PDE1A (122226334); cGMP-dependent 3',5'-cyclic phosphodiesterase: PDE2A (122199954); high affinity cAMP-specific 3',5'-cyclic phosphodiesterase 7: PDE7A (122210530), PDE7B (122220409); high affinity cAMP-specific and IBMX-insensitive 3',5'-cyclic phosphodiesterase 8: PDE8A (122221567), PDE8B (122221895); cAMP and cAMP-inhibited cGMP 3',5'-cyclic phosphodiesterase 10: PDE10A (122220588); cGMP-inhibited 3',5'-cyclic phosphodiesterase A: PDE3A (122224305).
- GMP => IMP. IMP + Ammonia + NADP+ <=> GMP + NADPH + H+ (R01134, EC 1.7.1.7). Catalysed by GMP reductase: GMPR (122219541), GMPR2 (122222382).
- Guanine => GMP. GMP + Diphosphate <=> Guanine + 5-Phospho-alpha-D-ribose 1-diphosphate (R01229, EC 2.4.2.8). Catalysed by hypoxanthine phosphoribosyltransferase: 122204941, HPRT1.
- GDP => GMP. GDP + H2O <=> GMP + Orthophosphate (R00328, EC 3.6.1.5, 3.6.1.6). Catalysed by apyrase: ENTPD1, ENTPD8, ENTPD3; ectonucleoside triphosphate diphosphohydrolase 5/6: ENTPD6 (122215888), ENTPD5 (122222929); ectonucleoside triphosphate diphosphohydrolase 4: ENTPD4 (122217518).
- dGTP => dGMP. dGTP + H2O <=> dGMP + Diphosphate (R01855, EC 3.6.1.-). Catalysed by XTP/dITP diphosphohydrolase: ITPA (122215757).
- dGMP <=> Deoxyguanosine. dGMP + H2O <=> Deoxyguanosine + Orthophosphate (R01968, EC 3.1.3.5, 3.1.3.89). Catalysed by 5'-nucleotidase: NT5C2, NT5C, NT5M, NT5DC4, NT5C1B, NT5C1A; 5'-deoxynucleotidase: HDDC2; 5'-nucleotidase: NT5E.
- Deoxyguanosine <=> dGMP. ATP + Deoxyguanosine <=> ADP + dGMP (R01967, EC 2.7.1.113). Catalysed by deoxycitidine/deoxyadenosine/deoxyguanosine kinase: DCK; deoxyguanosine kinase: DGUOK (122216211).
- dGMP <=> dGDP. ATP + dGMP <=> ADP + dGDP (R02090, EC 2.7.4.8). Catalysed by guanylate kinase: GUK1.
- N6-Succino-2-amino-2'-deoxyadenylate => dZMP. N6-Succino-2-amino-2'-deoxyadenylate <=> dZMP + Fumarate (R12851, EC 4.3.2.2). Catalysed by adenylosuccinate lyase: ADSL.
- dZMP => dZDP. dZMP + ATP <=> dZDP + ADP (R12852, EC 2.7.4.8). Catalysed by guanylate kinase: GUK1.
- dZDP => dZTP. dZDP + ATP <=> dZTP + ADP (R12853, EC 2.7.4.6). Catalysed by nucleoside-diphosphate kinase: NME2, 122206650, NME3, NME4, NME7, NME6.
- Deoxyguanosine <=> Guanine. Deoxyguanosine + Orthophosphate <=> Guanine + 2-Deoxy-D-ribose 1-phosphate (R01969, EC 2.4.2.1). Catalysed by purine-nucleoside phosphorylase: PNP.
- GTP => GDP. GTP + H2O <=> GDP + Orthophosphate (R00335, EC 3.6.1.5). Catalysed by apyrase: ENTPD1, ENTPD8, ENTPD3.
- GTP => GMP. GTP + H2O <=> GMP + Diphosphate (R00426, EC 3.6.1.9). Catalysed by ectonucleotide pyrophosphatase/phosphodiesterase family member 1/3: ENPP3, ENPP1.
- Guanosine 3'-diphosphate 5'-triphosphate <=> Guanosine 3',5'-bis(diphosphate). Guanosine 3'-diphosphate 5'-triphosphate + H2O <=> Guanosine 3',5'-bis(diphosphate) + Orthophosphate (R03409, EC 3.6.1.11). Catalysed by exopolyphosphatase: PRUNE1 (122228689).
- Guanosine 3',5'-bis(diphosphate) <=> GDP. Guanosine 3',5'-bis(diphosphate) + H2O <=> GDP + Diphosphate (R00336, EC 3.1.7.2). Catalysed by guanosine-3',5'-bis(diphosphate) 3'-pyrophosphohydrolase: HDDC3 (122221594).
- GTP => 3',5'-Cyclic GMP. GTP <=> 3',5'-Cyclic GMP + Diphosphate (R00434, EC 4.6.1.1, 4.6.1.2). Catalysed by adenylate cyclase 1: ADCY1; adenylate cyclase 2: ADCY2; adenylate cyclase 3: ADCY3; adenylate cyclase 4: ADCY4; adenylate cyclase 5: ADCY5; adenylate cyclase 6: ADCY6; adenylate cyclase 7: ADCY7; adenylate cyclase 8: ADCY8; adenylate cyclase 9: ADCY9; guanylate cyclase soluble subunit alpha: GUCY1A2 (122199578), GUCY1A1 (122217762); guanylate cyclase soluble subunit beta: GUCY1B1 (122217760), 122228940; heat-stable enterotoxin receptor: GUCY2C (122224279); guanylate cyclase 2D/E: 122201192, GUCY2D (122207118); atrial natriuretic peptide receptor 1: NPR1 (122211573); atrial natriuretic peptide receptor 2: NPR2 (122205216); guanylate cyclase 2G: 122201838.
- 3',5'-Cyclic GMP => GMP. 3',5'-Cyclic GMP + H2O <=> GMP (R01234, EC 3.1.4.17, 3.1.4.35). Catalysed by rod cGMP-specific 3',5'-cyclic phosphodiesterase subunit alpha: PDE6A (122226381); cGMP-inhibited 3',5'-cyclic phosphodiesterase B: PDE3B; dual 3',5'-cyclic-AMP and -GMP phosphodiesterase 11: PDE11A; calcium/calmodulin-dependent 3',5'-cyclic nucleotide phosphodiesterase: PDE1C, PDE1B, PDE1A; rod cGMP-specific 3',5'-cyclic phosphodiesterase subunit beta: PDE6B (122217278); cone cGMP-specific 3',5'-cyclic phosphodiesterase subunit alpha': PDE6C (122202294); retinal rod rhodopsin-sensitive cGMP 3',5'-cyclic phosphodiesterase subunit delta: PDE6D (122226778); retinal rod rhodopsin-sensitive cGMP 3',5'-cyclic phosphodiesterase subunit gamma: PDE6G (122206541); retinal cone rhodopsin-sensitive cGMP 3',5'-cyclic phosphodiesterase subunit gamma: PDE6H (122225580); high affinity cGMP-specific 3',5'-cyclic phosphodiesterase 9: PDE9A (122230129); cGMP-specific 3',5'-cyclic phosphodiesterase: PDE5A (122217912); cGMP-dependent 3',5'-cyclic phosphodiesterase: PDE2A; cAMP and cAMP-inhibited cGMP 3',5'-cyclic phosphodiesterase 10: PDE10A; cGMP-inhibited 3',5'-cyclic phosphodiesterase A: PDE3A.
- GTP => P1,P4-Bis(5'-guanosyl) tetraphosphate. P1,P4-Bis(5'-guanosyl) tetraphosphate + H2O <=> GTP + GMP (R01232, EC 3.6.1.17). Catalysed by bis(5'-nucleosidyl)-tetraphosphatase: NUDT2.
- P1,P3-Bis(5'-adenosyl) triphosphate => ADP. P1,P3-Bis(5'-adenosyl) triphosphate + H2O <=> ADP + AMP (R00187, EC 3.6.1.29). Catalysed by bis(5'-adenosyl)-triphosphatase: FHIT (122214512); ectonucleotide pyrophosphatase/phosphodiesterase family member 4: ENPP4 (122219986).
- ITP => IDP. ITP + H2O <=> IDP + Orthophosphate (R00719, EC 3.6.1.5). Catalysed by apyrase: ENTPD1, ENTPD8, ENTPD3.
- IDP <=> ITP. ATP + IDP <=> ADP + ITP (R00722, EC 2.7.4.6). Catalysed by nucleoside-diphosphate kinase: NME2, 122206650, NME3, NME4, NME7, NME6; adenylate/nucleoside-diphosphate kinase: AK9.
- ITP => IMP. ITP + H2O <=> IMP + Diphosphate (R00720, EC 3.6.1.66). Catalysed by XTP/dITP diphosphohydrolase: ITPA.
- IDP => IMP. IDP + H2O <=> IMP + Orthophosphate (R00961, EC 3.6.1.5, 3.6.1.6, 3.6.1.64). Catalysed by apyrase: ENTPD1, ENTPD8, ENTPD3; ectonucleoside triphosphate diphosphohydrolase 5/6: ENTPD6, ENTPD5; ectonucleoside triphosphate diphosphohydrolase 4: ENTPD4; U8 snoRNA-decapping enzyme: NUDT16 (122229412).
- ADP-ribose => D-Ribose 5-phosphate. ADP-ribose + H2O <=> AMP + D-Ribose 5-phosphate (R01054, EC 3.6.1.13, 3.6.1.53). Catalysed by manganese-dependent ADP-ribose/CDP-alcohol diphosphatase: ADPRM (122206061); ADP-ribose diphosphatase / 8-oxo-dGDP phosphatase / ADP-D-ribose pyrophosphorylase: NUDT5 (122223863); ADP-ribose diphosphatase: NUDT9 (122218064).
- alpha-D-Ribose 1-phosphate <=> D-Ribose 5-phosphate (R01057, EC 5.4.2.2, 5.4.2.7). Catalysed by phosphoglucomutase: PGM1 (122227470); phosphoglucomutase / phosphopentomutase: PGM2 (122218326).
- P1,P4-Bis(5'-xanthosyl) tetraphosphate => XTP. P1,P4-Bis(5'-xanthosyl) tetraphosphate + H2O <=> XTP + Xanthosine 5'-phosphate (R02805, EC 3.6.1.17). Catalysed by bis(5'-nucleosidyl)-tetraphosphatase: NUDT2.
- XTP => Xanthosine 5'-phosphate. XTP + H2O <=> Xanthosine 5'-phosphate + Diphosphate (R02720, EC 3.6.1.66). Catalysed by XTP/dITP diphosphohydrolase: ITPA.
- dIDP <=> dITP. ATP + dIDP <=> ADP + dITP (R03530, EC 2.7.4.6). Catalysed by nucleoside-diphosphate kinase: NME2, 122206650, NME3, NME4, NME7, NME6; adenylate/nucleoside-diphosphate kinase: AK9.
- dITP => 2'-Deoxyinosine 5'-phosphate. dITP + H2O <=> 2'-Deoxyinosine 5'-phosphate + Diphosphate (R03531, EC 3.6.1.66). Catalysed by XTP/dITP diphosphohydrolase: ITPA.
- dIDP => 2'-Deoxyinosine 5'-phosphate. dIDP + H2O <=> 2'-Deoxyinosine 5'-phosphate + Orthophosphate (R10235, EC 3.6.1.64). Catalysed by U8 snoRNA-decapping enzyme: NUDT16.
- Sulfate => Adenylyl sulfate. ATP + Sulfate <=> Diphosphate + Adenylyl sulfate (R00529, EC 2.7.7.4). Catalysed by 3'-phosphoadenosine 5'-phosphosulfate synthase: PAPSS2 (122202106), PAPSS1 (122217973).
- Adenylyl sulfate => 3'-Phosphoadenylyl sulfate. ATP + Adenylyl sulfate <=> ADP + 3'-Phosphoadenylyl sulfate (R00509, EC 2.7.1.25). Catalysed by 3'-phosphoadenosine 5'-phosphosulfate synthase: PAPSS2, PAPSS1.

Name of this pathway: Purine metabolism - Panthera leo (lion)
KEGG pathway plez00230
Class: Metabolism > Nucleotide metabolism

[Modules complete in this genome]
- De novo purine biosynthesis, PRPP + glutamine => IMP (M00048)
- Adenine ribonucleotide biosynthesis, IMP => ADP,ATP (M00049)
- Guanine ribonucleotide biosynthesis, IMP => GDP,GTP (M00050)
- Deoxyribonucleotide biosynthesis, ADP/GDP/CDP/UDP => dATP/dGTP/dCTP/dUTP (M00053)
- PRPP biosynthesis, ribose-5P => PRPP (M00005)
- Guanine ribonucleotide degradation, GMP => Urate (M00959)
- Adenine ribonucleotide degradation, AMP => Urate (M00958)
